Organism: Aliirhizobium smilacinae. Proteins placed by automatic annotation (unreviewed entries).

Sub-pathway: glycine from L-serine
Step 1 of 1: glycine hydroxymethyltransferase (EC 2.1.2.1). Genes: glyA (FHP24_03985, A0A5C4XQ45)
  (6R)-5,10-methylene-5,6,7,8-tetrahydrofolate + glycine + H2O = (6S)-5,6,7,8-tetrahydrofolate + L-serine [RHEA:15481]

Pathway: glycine biosynthesis (amino-acid biosynthesis) in Aliirhizobium smilacinae.
